Organism: Marchantia polymorpha
Source: MapMan bin assignment (PLAZA 5.0)

Genes assigned to this bin (1):
- Mapoly0107s0036

MapMan bin: Protein biosynthesis > aminoacyl-tRNA synthetase activities > glutamyl-tRNA-dependent amidotransferase complex > component GatB
Identifier: 17.2.8.2
Parent bin: Protein biosynthesis > aminoacyl-tRNA synthetase activities > glutamyl-tRNA-dependent amidotransferase complex
